# Protein translocation > mitochondrion > inner mitochondrion membrane TIM22 insertion system

Organism: Brassica rapa
Source: MapMan bin assignment (PLAZA 5.0)

Protein translocation > mitochondrion > inner mitochondrion membrane TIM22 insertion system > component Tim22 (2):
BraA08t34977Z, BraA09t41369Z

Protein translocation > mitochondrion > inner mitochondrion membrane TIM22 insertion system > component Tim8 (2):
BraA01t01568Z, BraA03t10945Z

Protein translocation > mitochondrion > inner mitochondrion membrane TIM22 insertion system > component Tim9 (2):
- BraA01t02647Z
- BraA09t37226Z

Protein translocation > mitochondrion > inner mitochondrion membrane TIM22 insertion system > component Tim10 (2):
BraA04t17797Z, BraA05t20500Z

Protein translocation > mitochondrion > inner mitochondrion membrane TIM22 insertion system > component Tim13 (2):
- BraA07t30541Z
- BraA07t31618Z

Identifier: 23.2.4
Parent bin: Protein translocation > mitochondrion
Child terms with annotated genes: Protein translocation > mitochondrion > inner mitochondrion membrane TIM22 insertion system > component Tim22 (2); Protein translocation > mitochondrion > inner mitochondrion membrane TIM22 insertion system > component Tim8 (2); Protein translocation > mitochondrion > inner mitochondrion membrane TIM22 insertion system > component Tim9 (2); Protein translocation > mitochondrion > inner mitochondrion membrane TIM22 insertion system > component Tim10 (2); Protein translocation > mitochondrion > inner mitochondrion membrane TIM22 insertion system > component Tim13 (2)
